sphingolipid biosynthesis (plants) in Penicillium nalgiovense
Subsystem of Pnalgiovense (Penicillium-GEMs), a genome-scale metabolic model of Penicillium nalgiovense. It holds 4 reactions and 5 genes.
The model file names no subsystems; reactions are grouped by the subsystem or pathway that their identifiers have in BiGG, VMH, KEGG or MetaCyc, so a group may be only a fragment of its pathway.

reaction | equation | compartment | EC | gene rule | PMID
no name ENZRXN3O-1438 | palmitoyl-CoA + L-serine + H+ → CO2 + 3-dehydrosphinganine + CoA | CCO-CYTOSOL | - | (PENSP3T00000009904) and (PENSP3T00000008971) | -
no name ENZRXN-19561 | H+ + 3-dehydrosphinganine + NADPH → D-erythro-sphinganine + NADP+ | CCO-CYTOSOL | - | PENSP3T00000005505 | -
dihydrospingosine C-4 hydroxylase | D-erythro-sphinganine + 2 H+ + 2 a ferrocytochrome b5 + oxygen → H2O + phytosphingosine + 2 a ferricytochrome b5 | CCO-CYTOSOL | - | PENSP3T00000010022 | -
no name ENZRXN-17659 | oxygen + 2 a ferrocytochrome b5 + a D-glucosyl-N-acylsphinganine + 2 H+ → 2 H2O + a D-glucosyl-N-acylsphingosine + 2 a ferricytochrome b5 | CCO-CYTOSOL | - | PENSP3T00000007482 | -